# Secondary metabolism > phenolics > flavonoid biosynthesis > flavones

Organism: Eragrostis curvula
Source: MapMan bin assignment (PLAZA 5.0)

Secondary metabolism > phenolics > flavonoid biosynthesis > flavones > type-I flavone synthase (4):
EJB05_08209, EJB05_23605, EJB05_39595, EJB05_39596

Identifier: 9.2.2.4
Parent bin: Secondary metabolism > phenolics > flavonoid biosynthesis
Child terms with annotated genes: Secondary metabolism > phenolics > flavonoid biosynthesis > flavones > type-I flavone synthase (4)
